Folate Metabolism in Psychroflexus salarius DSM 25661
Subsystem of EMBL GEMs Psychroflexus salarius DSM 25661, a genome-scale metabolic model of Psychroflexus salarius DSM 25661. It holds 10 reactions and 7 genes.
The model file names no subsystems; reactions are grouped by the subsystem or pathway that their identifiers have in BiGG, VMH, KEGG or MetaCyc, so a group may be only a fragment of its pathway.

1. Formate-tetrahydrofolate ligase (FTHFLi), EC 6.3.4.3
   ATP + Formate + 5,6,7,8-Tetrahydrofolate -> 10-Formyltetrahydrofolate + ADP + Phosphate  (cytosol)
   Genes: WP_073192147.1 or WP_073193534.1

2. Methenyltetrahydrofolate cyclohydrolase (MTHFC), EC 3.5.4.9
   H2O + 5,10-Methenyltetrahydrofolate <-> 10-Formyltetrahydrofolate + H+  (cytosol)
   Genes: WP_073192147.1 or WP_073193534.1

3. Glycolaldehyde dehydrogenase (GCALDD), EC 1.2.1.21
   Glycolaldehyde + H2O + NAD+ -> Glycolate + 2 H+ + NADH  (cytosol)
   Genes: WP_073191214.1

4. 2-amino-4-hydroxy-6-hydroxymethyldihydropteridine diphosphokinase (HPPK)
   ATP + 2 Amino 4 hydroxy 6 hydroxymethyl 7 8 dihydropteridine -> AMP + H+ + 2 Amino 4 hydroxy 6 hydroxymethyl 7 8 dihydropteridine diphosphate  (cytosol)

5. Dihydropteroate synthase (FOLD3), EC 2.5.1.15
   4-Aminobenzoate + 2 Amino 4 hydroxy 6 hydroxymethyl 7 8 dihydropteridine diphosphate -> Dihydropteroate + Diphosphate  (cytosol)
   Genes: WP_073191135.1

6. Methylenetetrahydrofolate dehydrogenase (NADP) (MTHFD), EC 1.5.1.5
   5,10-Methylenetetrahydrofolate + NADP+ <-> 5,10-Methenyltetrahydrofolate + NADPH  (cytosol)
   Genes: WP_073192147.1

7. Tetrahydrofolate aminomethyltransferase (THFAT), EC 2.1.2.10
   H2O + 5,10-Methenyltetrahydrofolate -> 5-Formyltetrahydrofolate + H+  (cytosol)
   Genes: WP_073191520.1

8. 5 formethyltetrahydrofolate cyclo ligase (FTHFCL), EC 6.3.3.2
   5-Formyltetrahydrofolate + ATP -> ADP + 5,10-Methenyltetrahydrofolate + Phosphate  (cytosol)
   Genes: WP_073192562.1

9. Dihydrofolate reductase (DHFOR2)
   7,8-Dihydrofolate + NADP+ <-> NADPH + Folate  (cytosol)
   Genes: WP_073192170.1

10. Folate reductase (FOLR2), EC 1.5.1.3
   NADPH + Folate -> 7,8-Dihydrofolate + NADP+  (cytosol)
   Genes: WP_073192170.1

Genes: WP_073192170.1, WP_073191135.1, WP_073192562.1, WP_073192147.1, WP_073193534.1, WP_073191214.1, WP_073191520.1